# Valine, leucine and isoleucine degradation - Porphyromonas somerae
KEGG pathway psoe00280
Organism: Porphyromonas somerae (Prokaryotes > Bacteria > Bacteroidota > Porphyromonas)
The steps and any description are KEGG's general ones. This genome's genes are matched to them by orthology.
Class: Metabolism > Amino acid metabolism

[Propanoyl-CoA metabolism, propanoyl-CoA => succinyl-CoA (module M00741, partly present)]
1) Propanoyl-CoA => (S)-Methylmalonyl-CoA. Reaction R01859. No gene is listed for this step.
2) (S)-Methylmalonyl-CoA <=> (R)-Methylmalonyl-CoA. (R)-Methylmalonyl-CoA <=> (S)-Methylmalonyl-CoA (R02765, EC 5.1.99.1). Catalysed by methylmalonyl-CoA/ethylmalonyl-CoA epimerase: CE91St14_20590.
3) (R)-Methylmalonyl-CoA <=> Succinyl-CoA (R00833, EC 5.4.99.2). Catalysed by methylmalonyl-CoA mutase: CE91St14_04900, CE91St14_04910.

[Further reactions]
  L-Leucine <=> 4-Methyl-2-oxopentanoate. L-Leucine + 2-Oxoglutarate <=> 4-Methyl-2-oxopentanoate + L-Glutamate (R01090, EC 2.6.1.42). Catalysed by branched-chain amino acid aminotransferase: CE91St14_11720.
  Enzyme N6-(dihydrolipoyl)lysine => Enzyme N6-(lipoyl)lysine. Enzyme N6-(dihydrolipoyl)lysine + NAD+ <=> Enzyme N6-(lipoyl)lysine + NADH + H+ (R07618, EC 1.8.1.4). Catalysed by dihydrolipoyl dehydrogenase: CE91St14_17180.
  (S)-2-Methylbutanoyl-CoA => 2-Methylbut-2-enoyl-CoA. (S)-2-Methylbutanoyl-CoA + Acceptor <=> 2-Methylbut-2-enoyl-CoA + Reduced acceptor (R03172, EC 1.3.8.1). Catalysed by butyryl-CoA dehydrogenase: CE91St14_15520.
  2-Methylpropanoyl-CoA => 2-Methylprop-2-enoyl-CoA. 2-Methylpropanoyl-CoA + Acceptor <=> 2-Methylprop-2-enoyl-CoA + Reduced acceptor (R02661, EC 1.3.8.1). Catalysed by butyryl-CoA dehydrogenase: CE91St14_15520.
  L-Valine <=> 3-Methyl-2-oxobutanoic acid. L-Valine + 2-Oxoglutarate <=> 3-Methyl-2-oxobutanoic acid + L-Glutamate (R01214, EC 2.6.1.42). Catalysed by branched-chain amino acid aminotransferase: CE91St14_11720.
  L-Isoleucine <=> (S)-3-Methyl-2-oxopentanoic acid. L-Isoleucine + 2-Oxoglutarate <=> (S)-3-Methyl-2-oxopentanoic acid + L-Glutamate (R02199, EC 2.6.1.42). Catalysed by branched-chain amino acid aminotransferase: CE91St14_11720.
